Target: Nrg3
Organism: Mus musculus (translated from human by orthology)
Identifier: O35181
Protein name: Pro-neuregulin-3, membrane-bound isoform

Regulation collected from pathway and interaction resources:
1. Erbb4 (Receptor tyrosine-protein kinase erbB-4) acts on Nrg3 [CellCall, HPMR, HPRD, KEGG, PhosphoPoint; PMID 9275162]
2. Ar (Androgen receptor) regulates transcription of Nrg3 [HTRIdb; PMID 20610535]
3. Foxp3 (Forkhead box protein P3) regulates transcription of Nrg3 [HTRIdb; PMID 20554955]